A KEGG organism pathway
Organism: Eptesicus fuscus (big brown bat) (Eukaryotes > Animals > Mammals > Chiroptera)
Projected from a reference pathway through KEGG orthologs, so not all of it need apply to this organism.

## Interactions and regulation (reference wiring, genes placed by orthology)
* Key: -> activation, -| inhibition, => induced expression, =| repressed expression, --- binding, -+- dissociation, ..> indirect effect, -/- lost interaction, ... state change.
* CASP3 -> XKR9 group (XKR9, XKR7, XKR4, XKR6)
* CASP3 -| ATP8A1 group (ATP8A1, ATP8A2, ATP11B, ATP11A, ATP11C)
* XKR9 group --- BSG/103285007 [BSG]
* XKR9 group ... Phosphatidylserine
* Phosphatidylserine --- MFGE8; GAS6; PROS1; ADGRB1; TIMD4 group (TIMD4, HAVCR2, 103290768 [HAVCR1], 103291636 [HAVCR1], 114233763 [HAVCR1], 114235362 [HAVCR1]); AGER; STAB1/STAB2
* MFGE8 --- ITGAV
* ITGAV --- ITGB3/ITGB5
* ITGB3/ITGB5 --- PTK2
* PTK2 phosphorylates BCAR1
* BCAR1 --- CRKL/CRK
* CRKL/CRK -> DOCK1 (binding/association)
* DOCK1 -> RAC1
* RAC1 -> ABCA1
* GAS6 --- MERTK; AXL; TYRO3
* MERTK -> MAPK1/MAPK3 (indirect effect)
* MAPK1/MAPK3 => PTGS2; ATP2A2/ATP2A3/ATP2A1 (indirect effect)
* PTGS2 -> Prostaglandin E2 (indirect effect)
* Prostaglandin E2 -> PTGER2/PTGER4
* PTGER2/PTGER4 -> CREB1 (indirect effect)
* CREB1 => TGFB1
* ATP2A2/ATP2A3/ATP2A1 -| CAMK2G group (CAMK2G, CAMK2A, CAMK2D, CAMK2B) (indirect effect)
* CAMK2G group phosphorylates MAPK14 group (MAPK14, MAPK13, MAPK12, MAPK11)
* MAPK14 group phosphorylates MAPKAPK2
* MAPKAPK2 ... ALOX5 (phosphorylation)
* AXL --- ELMO1
* ELMO1 --- DOCK1
* TYRO3 --- ELMO1
* PROS1 --- MERTK; TYRO3
* ADGRB1 --- ELMO1
* TIMD4 group -> RAC1
* AGER --- RAC1
* STAB1/STAB2 --- GULP1
* GULP1 -> RAC1
* ATP8A1 group --- CDC50B/CDC50A/103301207 [TMEM30]
* ATP8A1 group ... Phosphatidylserine
* ATP --- P2RY2/P2RY6/P2RY12
* UTP --- P2RY2/P2RY6/P2RY12
* Sphingosine 1-phosphate --- S1PR1
* S1PR1 -> NFATC2 group (NFATC2, NFATC1, NFATC3, NFATC4)
* NFATC2 group => HIF1A/ARNT
* HIF1A/ARNT => EPO
* EPO --- EPOR
* EPOR -> JAK2
* JAK2 phosphorylates MAPK1/MAPK3
* MAPK1/MAPK3 -> CEBPB
* CEBPB => PPARG
* PPARG --- RXRA
* PPARG => MERTK; GAS6; MFGE8; CD36
* CX3CL1 --- CX3CR1
* CX3CR1 => MERTK (indirect effect)
* THBS1 --- CD36
* CD36 -> MAP2K1/MAP2K2 (indirect effect)
* MAP2K1/MAP2K2 phosphorylates MAPK1/MAPK3
* ANO6 group (ANO6, ANO3, ANO4, ANO5, ANO7, ANO9) ... Phosphatidylserine
* CALR --- LRP1; C1QA/C1QB/C1QC
* C1QA/C1QB/C1QC --- LRP1; SCARF1
* LRP1 --- GULP1
* SCARF1 --- GULP1
* CD47/103304301 [CD47] --- SIRPA/103285827 [SIRPA_B1_G]
* SIRPA/103285827 [SIRPA_B1_G] -> PTPN6; PTPN11; SIGLEC10; PECAM1
* SIGLEC10 -> PTPN6; PTPN11
* PECAM1 -> PTPN6
* PECAM1 --- PECAM1
* ADAM17/ADAM10/ADAM9 -| MERTK
* MEGF11/MEGF10 --- C1QA/C1QB/C1QC; GULP1
* RAB5A/RAB5B/RAB5C --- TGFBRAP1 group (TGFBRAP1, VPS8, VPS11, VPS16, VPS18, VPS33A)
* S-Adenosyl-L-methionine -> DNMT3A
* DNMT3A -| DUSP16 group (DUSP16, DUSP5, DUSP4, DUSP7, DUSP8, DUSP2) (indirect effect)
* DUSP16 group -| MAPK1/MAPK3
* NAD+ -> SIRT1
* SIRT1 -> PBX1
* PBX1 => IL10
* SLC66A1 ... L-Arginine
* VPS11 group (VPS11, VPS16, VPS18, VPS33A, VPS39, VPS41) --- RAB7A/RAB7B
* LIPA -> NR1H3/NR1H2; PPARD/PPARG
* NR1H3/NR1H2 => ALOX15/129147367 [ALOX15]; ABCA1; TGFB1
* PLA2G15 -> PPARD/PPARG

## Genes
* 103295874: cytochrome b-c1 complex subunit Rieske, mitochondrial [K00411; EC 7.1.1.8]
* ALOX15 (103299846): polyunsaturated fatty acid lipoxygenase ALOX15 [K00460; EC 1.13.11.33]
* 129147367: polyunsaturated fatty acid lipoxygenase ALOX15-like [K00460; EC 1.13.11.33]
* ALOX5 (103292839): polyunsaturated fatty acid 5-lipoxygenase [K00461; EC 1.13.11.34]
* LIPA (103296386): lysosomal acid lipase/cholesteryl ester hydrolase [K01052; EC 3.1.1.13]
* CASP1 (103299256): caspase-1 isoform X1 [K01370; EC 3.4.22.36]
* ARG2 (103283637): arginase-2, mitochondrial isoform X1 [K01476; EC 3.5.3.1]
* ARG1 (103305665): arginase-1 isoform X2 [K01476; EC 3.5.3.1]
* ODC1 (103305593): ornithine decarboxylase [K01581; EC 4.1.1.17]
* 114228002: LOW QUALITY PROTEIN: ornithine decarboxylase-like [K01581; EC 4.1.1.17]
* 114228200: antizyme inhibitor 2-like [K01581; EC 4.1.1.17]
* 114229894: antizyme inhibitor 2-like isoform X1 [K01581; EC 4.1.1.17]
* 129150228: antizyme inhibitor 2-like [K01581; EC 4.1.1.17]
* 129150303: antizyme inhibitor 2-like isoform X1 [K01581; EC 4.1.1.17]
* CASP3 (103295435): caspase-3 isoform X1 [K02187; EC 3.4.22.56]
* PANX1 (103292935): pannexin-1 [K03443]
* PROS1 (103298803): protein S [K03908]
* C1QA (103291968): complement C1q subcomponent subunit A [K03986]
* C1QB (103291966): complement C1q subcomponent subunit B [K03987]
* C1QC (103291965): complement C1q subcomponent subunit C [K03988]
* CX3CR1 (103300253): CX3C chemokine receptor 1 [K04192]
* PTGER2 (103283743): prostaglandin E2 receptor EP2 subtype [K04259]
* PTGER4 (103298838): prostaglandin E2 receptor EP4 subtype [K04261]
* P2RY2 (103293576): P2Y purinoceptor 2 [K04269]
* P2RY6 (103293577): P2Y purinoceptor 6 [K04272]
* S1PR1 (103291316): sphingosine 1-phosphate receptor 1 [K04288]
* P2RY12 (103302123): P2Y purinoceptor 12 [K04298]
* MAP2K1 (103283794): dual specificity mitogen-activated protein kinase kinase 1 isoform X2 [K04368; EC 2.7.12.2]
* MAP2K2 (103294231): dual specificity mitogen-activated protein kinase kinase 2 [K04369; EC 2.7.12.2]
* MAPK1 (103287001): mitogen-activated protein kinase 1 isoform X1 [K04371; EC 2.7.11.24]
* MAPK3 (103296283): mitogen-activated protein kinase 3 [K04371; EC 2.7.11.24]
* RAC1 (103299146): ras-related C3 botulinum toxin substrate 1 isoform X1 [K04392]
* CASP7 (103288572): caspase-7 isoform X1 [K04397; EC 3.4.22.60]
* CRKL (103286991): crk-like protein [K04438]
* CRK (103291758): adapter molecule crk isoform X1 [K04438]
* MAPK14 (103295508): mitogen-activated protein kinase 14 isoform X3 [K04441; EC 2.7.11.24]
* MAPK13 (103295577): mitogen-activated protein kinase 13 [K04441; EC 2.7.11.24]
* MAPK12 (103298650): mitogen-activated protein kinase 12 [K04441; EC 2.7.11.24]
* MAPK11 (103298707): mitogen-activated protein kinase 11 isoform X1 [K04441; EC 2.7.11.24]
* MAPKAPK2 (103297477): MAP kinase-activated protein kinase 2 [K04443; EC 2.7.11.1]
* NFATC1 (103304832): nuclear factor of activated T-cells, cytoplasmic 1 isoform X1 [K04446]
* JAK2 (103289149): tyrosine-protein kinase JAK2 isoform X2 [K04447; EC 2.7.10.2]
* DUSP16 (103285095): dual specificity protein phosphatase 16 [K04459; EC 3.1.3.16, 3.1.3.48]
* DUSP5 (103288555): dual specificity protein phosphatase 5 isoform X1 [K04459; EC 3.1.3.16, 3.1.3.48]
* DUSP4 (103290293): dual specificity protein phosphatase 4 [K04459; EC 3.1.3.16, 3.1.3.48]
* DUSP7 (103298330): dual specificity protein phosphatase 7 [K04459; EC 3.1.3.16, 3.1.3.48]
* DUSP8 (103303252): dual specificity protein phosphatase 8 [K04459; EC 3.1.3.16, 3.1.3.48]
* DUSP2 (103303578): dual specificity protein phosphatase 2 [K04459; EC 3.1.3.16, 3.1.3.48]
* PPARD (103295521): peroxisome proliferator-activated receptor delta isoform X1 [K04504]
* CAMK2G (103289578): calcium/calmodulin-dependent protein kinase type II subunit gamma isoform X1 [K04515; EC 2.7.11.17]
* CAMK2A (103295749): calcium/calmodulin-dependent protein kinase type II subunit alpha [K04515; EC 2.7.11.17]
* CAMK2D (103298154): calcium/calmodulin-dependent protein kinase type II subunit delta isoform X1 [K04515; EC 2.7.11.17]
* CAMK2B (103303624): calcium/calmodulin-dependent protein kinase type II subunit beta [K04515; EC 2.7.11.17]
* LRP1 (103292454): prolow-density lipoprotein receptor-related protein 1 [K04550]
* ADGRB1 (103299773): adhesion G protein-coupled receptor B1 isoform X1 [K04596]
* SPHK2 (103297659): sphingosine kinase 2 isoform X3 [K04718; EC 2.7.1.91]
* SPHK1 (103298394): sphingosine kinase 1 isoform X1 [K04718; EC 2.7.1.91]
* EPOR (103301161): erythropoietin receptor [K05079]
* AXL (103284291): tyrosine-protein kinase receptor UFO isoform X1 [K05115; EC 2.7.10.1]
* TYRO3 (103287339): tyrosine-protein kinase receptor TYRO3 isoform X1 [K05116; EC 2.7.10.1]
* MERTK (103303790): tyrosine-protein kinase Mer [K05117; EC 2.7.10.1]
* EPO (103285995): LOW QUALITY PROTEIN: erythropoietin [K05437]
* IL10 (103297476): interleukin-10 [K05443]
* GAS6 (103288207): growth arrest-specific protein 6 [K05464]
* CX3CL1 (129147757): fractalkine [K05508]
* ABCA1 (103286372): ATP-binding cassette, subfamily A (ABC1), member 1 [K05641]
* PTPN6 (103289036): tyrosine-protein phosphatase non-receptor type 6 isoform X1 [K05697; EC 3.1.3.48]
* PTK2 (103299759): focal adhesion kinase 1 isoform X3 [K05725; EC 2.7.10.2]
* BCAR1 (103284373): breast cancer anti-estrogen resistance protein 1 isoform X1 [K05726]
* ATP2A2 (103287036): sarcoplasmic/endoplasmic reticulum calcium ATPase 2 [K05853; EC 7.2.2.10]
* ATP2A3 (103299933): sarcoplasmic/endoplasmic reticulum calcium ATPase 3 [K05853; EC 7.2.2.10]
* ATP2A1 (103300797): sarcoplasmic/endoplasmic reticulum calcium ATPase 1 [K05853; EC 7.2.2.10]
* CREB1 (103289363): cyclic AMP-responsive element-binding protein 1 isoform X1 [K05870]
* ADAM17 (103305599): disintegrin and metalloproteinase domain-containing protein 17 isoform X1 [K06059; EC 3.4.24.86]
* PLA2G15 (103284608): phospholipase A2 group XV isoform X1 [K06129; EC 3.1.1.5]
* CD36 (103293278): platelet glycoprotein 4 [K06259]
* CD47 (103290758): leukocyte surface antigen CD47 isoform X3 [K06266]
* 103304301: leukocyte surface antigen CD47-like isoform X1 [K06266]
* PECAM1 (103293246): platelet endothelial cell adhesion molecule isoform X1 [K06471]
* ITGAV (103290656): integrin alpha-V [K06487]
* ITGB3 (103293159): integrin beta-3 [K06493]
* 103285007: basigin-like [K06535]
* BSG (103294323): basigin isoform X2 [K06535]
* SIRPA (103285608): tyrosine-protein phosphatase non-receptor type substrate 1 isoform X1 [K06551]
* 103285827: signal-regulatory protein beta-1-like [K06551]
* ITGB5 (103298729): integrin beta-5 isoform X1 [K06588]
* ADAM10 (103287466): disintegrin and metalloproteinase domain-containing protein 10 isoform X1 [K06704; EC 3.4.24.81]
* SIGLEC10 (103297729): sialic acid binding Ig-like lectin 10 [K06749]
* ADAM9 (103290244): disintegrin and metalloproteinase domain-containing protein 9 [K06834; EC 3.4.24.-]
* PTPN11 (103287068): tyrosine-protein phosphatase non-receptor type 11 isoform X1 [K07293; EC 3.1.3.48]
* SLC2A1 (103294834): solute carrier family 2, facilitated glucose transporter member 1 isoform X2 [K07299]
* RAB14 (103295682): ras-related protein Rab-14 [K07881]
* RAB5A (103296869): ras-related protein Rab-5A [K07887]
* RAB5B (103292407): ras-related protein Rab-5B [K07888]
* RAB5C (103293097): ras-related protein Rab-5C [K07889]
* RAB7A (103302274): ras-related protein Rab-7a [K07897; EC 3.6.5.2]
* RAB7B (103297486): ras-related protein Rab-7b [K07898]
* RAB17 (103283225): ras-related protein Rab-17 [K07909]
* CALR (103301007): calreticulin [K08057]
* SLC16A1 (103291195): MFS transporter, MCT family, solute carrier family 16 (monocarboxylic acid transporters), member 1 [K08179]
* HIF1A (103283673): hypoxia-inducible factor 1-alpha [K08268]
* GPR132 (129148948): probable G-protein coupled receptor 132 [K08426]
* RXRA (103295987): retinoic acid receptor RXR-alpha isoform X1 [K08524]
* PPARG (103295703): peroxisome proliferator-activated receptor gamma [K08530]
* NR1H2 (103297610): liver X receptor beta [K08535]
* NR1H3 (103290835): liver X receptor alpha [K08536]
* CPT1A (103290906): carnitine O-palmitoyltransferase 1, liver isoform [K08765; EC 2.3.1.21]
* ARNT (103299034): aryl hydrocarbon receptor nuclear translocator isoform X1 [K09097]
* PBX1 (103296497): pre-B-cell leukemia transcription factor 1 [K09355]
* CEBPB (103285743): CCAAT/enhancer binding protein (C/EBP), beta [K10048]
* CH25H (103296385): cholesterol 25-hydroxylase [K10223; EC 1.14.99.38]
* SIRT1 (103289525): NAD-dependent protein deacetylase sirtuin-1 isoform X2 [K11411; EC 2.3.1.286]
* PTGS2 (103290037): prostaglandin G/H synthase 2 [K11987; EC 1.14.99.1]
* ELMO1 (103291245): engulfment and cell motility protein 1 isoform X1 [K12366]
* SGK1 (103305472): serine/threonine-protein kinase Sgk1 isoform X3 [K13302; EC 2.7.11.1]
* TGFB1 (103284692): transforming growth factor beta-1 proprotein [K13375]
* DOCK1 (103299320): dedicator of cytokinesis protein 1 [K13708]
* ATP8A1 (103285036): phospholipid-transporting ATPase IA isoform X1 [K14802; EC 7.6.2.1]
* ATP8A2 (103296762): phospholipid-transporting ATPase IB [K14802; EC 7.6.2.1]
* PLA2G6 (103288871): 85/88 kDa calcium-independent phospholipase A2 isoform X2 [K16343; EC 3.1.1.4]
* THBS1 (103287300): thrombospondin-1 [K16857]
* MFGE8 (103302779): lactadherin [K17253]
* NFATC2 (103285754): nuclear factor of activated T-cells, cytoplasmic 2 [K17332]
* NFATC3 (103284606): nuclear factor of activated T-cells, cytoplasmic 3 isoform X1 [K17333]
* NFATC4 (103301468): nuclear factor of activated T-cells, cytoplasmic 4 [K17334]
* DNMT3A (103305548): DNA (cytosine-5)-methyltransferase 3A [K17398; EC 2.1.1.37]
* STAB2 (103288950): stabilin-2 [K19013]
* STAB1 (103295144): stabilin-1 [K19020]
* ANO5 (103292711): anoctamin-5 [K19480]
* ANO3 (103292708): anoctamin-3 [K19498]
* ANO4 (103288967): anoctamin-4 [K19499]
* ANO6 (103285218): anoctamin-6 [K19500]
* ANO7 (103283462): anoctamin-7 [K19501]
* ANO9 (103302583): anoctamin-9 [K19503]
* CPT1B (103298661): carnitine O-palmitoyltransferase 1, muscle isoform [K19523; EC 2.3.1.21]
* CPT1C (103297764): carnitine O-palmitoyltransferase 1, brain isoform [K19524; EC 2.3.1.21]
* AGER (103300446): receptor for advanced glycosylation end products [K19722]
* TGFBRAP1 (103296812): transforming growth factor-beta receptor-associated protein 1 [K20177]
* VPS8 (103300679): vacuolar protein sorting-associated protein 8 homolog [K20178]
* VPS11 (103293722): vacuolar protein sorting-associated protein 11 homolog [K20179]
* VPS16 (103285622): vacuolar protein sorting-associated protein 16 homolog isoform X1 [K20180]
* VPS18 (103287325): vacuolar protein sorting-associated protein 18 homolog [K20181]
* VPS33A (103287022): vacuolar protein sorting-associated protein 33A isoform X1 [K20182]
* VPS39 (103287346): vam6/Vps39-like protein [K20183]
* VPS41 (103295023): vacuolar protein sorting-associated protein 41 homolog [K20184]
* 103290768: LOW QUALITY PROTEIN: hepatitis A virus cellular receptor 1-like [K20413]
* 103291636: hepatitis A virus cellular receptor 1 [K20413]
* 114233763: hepatitis A virus cellular receptor 1 homolog [K20413]
* 114235362: hepatitis A virus cellular receptor 1 homolog [K20413]
* HAVCR2 (103291610): LOW QUALITY PROTEIN: hepatitis A virus cellular receptor 2 [K20414]
* GULP1 (103290581): PTB domain-containing engulfment adapter protein 1 isoform X1 [K23285]
* SLC66A1 (103291995): solute carrier family 66 (lysosomal lysine-arginine transporter), member 1 [K23678]
* MEGF11 (103283796): multiple epidermal growth factor-like domains protein 11 isoform X2 [K24068]
* MEGF10 (103285948): multiple epidermal growth factor-like domains protein 10 [K24068]
* SCARF1 (103291764): scavenger receptor class F member 1 isoform X1 [K24318]
* XKR7 (103285801): XK-related protein 4/6/7 [K26811]
* XKR4 (103287711): XK-related protein 4/6/7 [K26811]
* XKR6 (103294354): XK-related protein 4/6/7 [K26811]
* XKR9 (103293949): XK-related protein 9 [K26814]
* ATP11B (103286819): phospholipid-transporting ATPase IF isoform X1 [K26934; EC 7.6.2.1]
* ATP11A (103288300): phospholipid-transporting ATPase IH [K26934; EC 7.6.2.1]
* ATP11C (103298447): phospholipid-transporting ATPase IG [K26934; EC 7.6.2.1]
* CDC50B (103283675): cell cycle control protein 50 [K26935]
* CDC50A (103286417): cell cycle control protein 50 [K26935]
* 103301207: cell cycle control protein 50 [K26935]
* TIMD4 (103295798): T-cell immunoglobulin and mucin domain-containing protein 4 [K26936]

Name of this pathway: Efferocytosis - Eptesicus fuscus (big brown bat)
KEGG pathway efus04148
Class: Cellular Processes > Transport and catabolism
